7,8-dihydroneopterin triphosphate biosynthesis in Halpernia humi

Class: Cofactor biosynthesis. Proteins placed by automatic annotation (unreviewed entries).

Sub-pathway: 7,8-dihydroneopterin triphosphate from GTP
Step 1 of 1: GTP cyclohydrolase I (EC 3.5.4.16). Genes: folE (SAMN05421847_1068, A0A1H5W2U9)
  GTP + H2O = 7,8-dihydroneopterin 3'-triphosphate + formate + H(+) [RHEA:17473]
